Pathway: Pancreatic secretion - Callithrix jacchus (white-tufted-ear marmoset)
KEGG pathway cjc04972
Organism: Callithrix jacchus (white-tufted-ear marmoset) (Eukaryotes > Animals > Mammals > Primates)
Derived from the reference map by orthology, which does not show that the pathway is active here.
Class: Organismal Systems > Digestive system

The pancreas performs both exocrine and endocrine functions. The exocrine pancreas consists of two parts, the acinar and duct cells. The primary functions of pancreatic acinar cells are to synthesize and secrete digestive enzymes. Stimulation of the cell by secretagogues such as acetylcholine (ACh) and cholecystokinin (CCK) causes the generation of an intracellular Ca2+ signal. This signal, in turn, triggers the fusion of the zymogen granules with the apical plasma membrane, leading to the polarised secretion of the enzymes. The major task of pancreatic duct cells is the secretion of fluid and bicarbonate ions (HCO3-), which neutralize the acidity of gastric contents that enter the duodenum. An increase in intracellular cAMP by secretin is one of the major signals of pancreatic HCO3- secretion. Activation of the CFTR Cl- channel and the CFTR-dependent Cl-/HCO3- exchange activities is responsible for cAMP-induced HCO3- secretion.

## Interactions and regulation (reference wiring, genes placed by orthology)
* Key: -> activation, -| inhibition, => induced expression, =| repressed expression, --- binding, -+- dissociation, ..> indirect effect, -/- lost interaction, ... state change.
* Acetylcholine -> CHRM3
* CHRM3 -> GNAQ
* GNAQ -> PLCB2 group (PLCB2, PLCB3, PLCB1, PLCB4)
* PLCB2 group -> Diacylglycerol; D-myo-Inositol 1,4,5-trisphosphate
* Diacylglycerol -> PRKCA/PRKCB/PRKCG
* D-myo-Inositol 1,4,5-trisphosphate -> ITPR1/ITPR2/100390843 [ITPR3]
* CCK is linked to CCKAR (relation type not given)
* CCKAR -> GNAQ
* CCKAR -> CD38/BST1 (indirect effect)
* CD38/BST1 -> Cyclic ADP-ribose; Nicotinic acid adenine dinucleotide phosphate
* Cyclic ADP-ribose -> RYR2
* Nicotinic acid adenine dinucleotide phosphate -> TPCN2
* Calcium cation ..> KCNQ1
* Calcium cation -> CLCA1 group (CLCA1, CLCA2, CLCA4, 100393317 [CLCA3_4]); KCNMA1
* Calcium cation -> RYR2
* SCT is linked to SCTR (relation type not given)
* SCTR -> GNAS/103787209 [GNAS]
* GNAS/103787209 [GNAS] -> ADCY1 group (ADCY1, ADCY2, ADCY3, ADCY4, ADCY5, ADCY6, ADCY7, ADCY8, ADCY9)
* ADCY1 group -> 3',5'-Cyclic AMP
* 3',5'-Cyclic AMP -> KCNMA1; CFTR (indirect effect)

## Genes
* PLA2G12B (100394893): group XIIB secretory phospholipase A2-like protein isoform X3 [K01047; EC 3.1.1.4]
* PLA2G2E (100395483): group IIE secretory phospholipase A2 [K01047; EC 3.1.1.4]
* PLA2G2A (100395844): phospholipase A2, membrane associated [K01047; EC 3.1.1.4]
* PLA2G3 (100396610): group 3 secretory phospholipase A2 [K01047; EC 3.1.1.4]
* PLA2G10 (100397680): group 10 secretory phospholipase A2 isoform X1 [K01047; EC 3.1.1.4]
* PLA2G5 (100410471): phospholipase A2 group V isoform X4 [K01047; EC 3.1.1.4]
* PLA2G2D (100410833): group IID secretory phospholipase A2 [K01047; EC 3.1.1.4]
* PLA2G2F (100411195): group IIF secretory phospholipase A2 [K01047; EC 3.1.1.4]
* PLA2G1B (100411811): phospholipase A2 [K01047; EC 3.1.1.4]
* 100393797: pancreatic alpha-amylase [K01176; EC 3.2.1.1]
* 100394153: pancreatic alpha-amylase [K01176; EC 3.2.1.1]
* CD38 (100387937): ADP-ribosyl cyclase/cyclic ADP-ribose hydrolase 1 [K01242; EC 3.2.2.6, 2.4.99.20]
* CPB1 (100406051): carboxypeptidase B [K01291; EC 3.4.17.2]
* CPA2 (100394759): carboxypeptidase A2 [K01298; EC 3.4.17.15]
* CPB2 (100411115): carboxypeptidase B2 [K01300; EC 3.4.17.20]
* CTRB1 (100391196): LOW QUALITY PROTEIN: chymotrypsinogen B2 [K01310; EC 3.4.21.1]
* 100401959: chymotrypsinogen B2 [K01310; EC 3.4.21.1]
* PRSS2 (100395240): trypsin-2 [K01312; EC 3.4.21.4]
* 100396682: cationic trypsin-3 [K01312; EC 3.4.21.4]
* CELA3B (100386418): chymotrypsin-like elastase family member 3B [K01345; EC 3.4.21.70]
* CELA2A (100395953): chymotrypsin-like elastase family member 2A [K01346; EC 3.4.21.71]
* FXYD2 (103796045): sodium/potassium-transporting ATPase subunit gamma isoform X1 [K01538]
* ATP1A1 (100393318): sodium/potassium-transporting ATPase subunit alpha-1 [K01539; EC 7.2.2.13]
* ATP1A2 (100402438): sodium/potassium-transporting ATPase subunit alpha-2 [K01539; EC 7.2.2.13]
* 100403160: sodium\/potassium-transporting ATPase subunit alpha-4 isoform X1 [K01539; EC 7.2.2.13]
* ATP1A3 (100410682): sodium/potassium-transporting ATPase subunit alpha-3 isoform X1 [K01539; EC 7.2.2.13]
* ATP1B2 (100392174): sodium/potassium-transporting ATPase subunit beta-2 isoform X1 [K01540]
* ATP1B3 (100412553): sodium/potassium-transporting ATPase subunit beta-3 [K01540]
* ATP1B1 (100414358): sodium/potassium-transporting ATPase subunit beta-1 [K01540]
* ATP1B4 (103794919): protein ATP1B4 isoform X3 [K01540]
* PRKCA (100391814): protein kinase C alpha type [K02677; EC 2.7.11.13]
* CHRM3 (100408980): muscarinic acetylcholine receptor M3 [K04131]
* CCKAR (100403390): cholecystokinin receptor type A [K04194]
* RAP1A (100393183): ras-related protein Rap-1A [K04353]
* RAC1 (100404109): ras-related C3 botulinum toxin substrate 1 isoform X1 [K04392]
* 100895294: LOW QUALITY PROTEIN: ras-related C3 botulinum toxin substrate 1-like [K04392]
* RHOA (100393236): transforming protein RhoA [K04513]
* 100404129: transforming protein RhoA-like [K04513]
* SCTR (100403202): secretin receptor isoform X2 [K04588]
* GNAS (100408515): guanine nucleotide-binding protein G(s) subunit alpha isoforms XLas isoform X2 [K04632]
* 103787209: guanine nucleotide-binding protein G(s) subunit alpha [K04632]
* GNAQ (100403006): guanine nucleotide-binding protein G(q) subunit alpha isoform X2 [K04634]
* KCNQ1 (100386215): potassium voltage-gated channel subfamily KQT member 1 isoform X1 [K04926]
* KCNMA1 (100402638): calcium-activated potassium channel subunit alpha-1 isoform X1 [K04936]
* ITPR1 (100385763): inositol 1,4,5-trisphosphate receptor type 1 [K04958]
* ITPR2 (118144170): inositol 1,4,5-trisphosphate receptor type 2 isoform X1 [K04959]
* 100390843: inositol 1,4,5-trisphosphate receptor type 3 isoform X1 [K04960]
* RYR2 (100406916): ryanodine receptor 2 isoform X7 [K04962]
* TRPC1 (100411136): short transient receptor potential channel 1 isoform X1 [K04964]
* CLCA1 (100386069): calcium-activated chloride channel regulator 1 [K05027]
* CLCA2 (100385716): calcium-activated chloride channel regulator 2 [K05028]
* CLCA4 (100386424): calcium-activated chloride channel regulator 4 [K05030]
* 100393317: calcium-activated chloride channel regulator 1-like isoform X1 [K05030]
* CFTR (100415251): cystic fibrosis transmembrane conductance regulator isoform X1 [K05031; EC 5.6.1.6]
* CCK (100396125): cholecystokinin [K05226]
* SCT (103796457): secretin [K05263]
* SLC9A1 (100388466): sodium/hydrogen exchanger 1 [K05742]
* ATP2B3 (100403194): plasma membrane calcium-transporting ATPase 3 isoform X4 [K05850; EC 7.2.2.10]
* ATP2B2 (100404341): plasma membrane calcium-transporting ATPase 2 isoform X1 [K05850; EC 7.2.2.10]
* ATP2B1 (100407701): plasma membrane calcium-transporting ATPase 1 isoform X2 [K05850; EC 7.2.2.10]
* ATP2B4 (100410901): plasma membrane calcium-transporting ATPase 4 isoform X1 [K05850; EC 7.2.2.10]
* ATP2A2 (100398261): sarcoplasmic/endoplasmic reticulum calcium ATPase 2 isoform X3 [K05853; EC 7.2.2.10]
* ATP2A1 (100403358): sarcoplasmic/endoplasmic reticulum calcium ATPase 1 isoform X1 [K05853; EC 7.2.2.10]
* ATP2A3 (100414635): sarcoplasmic/endoplasmic reticulum calcium ATPase 3 isoform X1 [K05853; EC 7.2.2.10]
* PLCB2 (100386921): 1-phosphatidylinositol 4,5-bisphosphate phosphodiesterase beta-2 isoform X1 [K05858; EC 3.1.4.11]
* PLCB3 (100400803): 1-phosphatidylinositol 4,5-bisphosphate phosphodiesterase beta-3 isoform X1 [K05858; EC 3.1.4.11]
* PLCB1 (100409716): 1-phosphatidylinositol 4,5-bisphosphate phosphodiesterase beta-1 isoform X1 [K05858; EC 3.1.4.11]
* PLCB4 (100410075): 1-phosphatidylinositol 4,5-bisphosphate phosphodiesterase beta-4 isoform X3 [K05858; EC 3.1.4.11]
* 100411763: Ras-related protein Rap-1B [K07836]
* RAP1B (100413220): ras-related protein Rap-1b [K07836]
* RAB3D (100387817): ras-related protein Rab-3D [K07884]
* RAB27B (100395885): ras-related protein Rab-27B [K07886]
* RAB8A (100413294): ras-related protein Rab-8A isoform X1 [K07901]
* RAB11A (100386325): ras-related protein Rab-11A [K07904]
* ADCY1 (100394265): adenylate cyclase type 1 [K08041; EC 4.6.1.1]
* ADCY2 (100385658): adenylate cyclase type 2 [K08042; EC 4.6.1.1]
* ADCY3 (100415165): adenylate cyclase type 3 isoform X1 [K08043; EC 4.6.1.1]
* ADCY4 (100415141): adenylate cyclase type 4 isoform X1 [K08044; EC 4.6.1.1]
* ADCY5 (100412782): adenylate cyclase type 5 isoform X1 [K08045; EC 4.6.1.1]
* ADCY6 (100406617): adenylate cyclase type 6 isoform X1 [K08046; EC 4.6.1.1]
* ADCY7 (100404620): adenylate cyclase type 7 isoform X1 [K08047; EC 4.6.1.1]
* ADCY8 (100404484): adenylate cyclase type 8 isoform X1 [K08048; EC 4.6.1.1]
* ADCY9 (100405403): adenylate cyclase type 9 isoform X2 [K08049; EC 4.6.1.1]
* CPA1 (100391972): carboxypeptidase A1 isoform X1 [K08779; EC 3.4.17.1]
* CPA3 (100405681): mast cell carboxypeptidase A [K08780; EC 3.4.17.1]
* CTRL (100406437): chymotrypsin-like protease CTRL-1 isoform X2 [K09632; EC 3.4.21.-]
* SLC12A2 (100393963): solute carrier family 12 member 2 isoform X3 [K10951]
* CEL (100412304): bile salt-activated lipase isoform X1 [K12298; EC 3.1.1.3, 3.1.1.13]
* SLC4A4 (100394336): electrogenic sodium bicarbonate cotransporter 1 isoform X9 [K13575]
* SLC4A2 (100410591): anion exchange protein 2 isoform X3 [K13855]
* PNLIP (100391752): pancreatic triacylglycerol lipase [K14073; EC 3.1.1.3]
* PNLIPRP1 (100392115): inactive pancreatic lipase-related protein 1 [K14074; EC 3.1.1.3]
* 100392481: pancreatic lipase-related protein 2 isoform X2 [K14075; EC 3.1.1.3]
* TPCN2 (100404812): two pore channel protein 2 isoform X2 [K14077]
* SLC26A3 (100399461): solute carrier family 26 (chloride anion exchanger), member 3 [K14078]
* BST1 (100402445): ADP-ribosyl cyclase/cyclic ADP-ribose hydrolase 2 isoform X3 [K18152; EC 3.2.2.6, 2.4.99.20]
* CA2 (100399152): carbonic anhydrase 2 [K18245; EC 4.2.1.1]
* PRKCB (100410136): protein kinase C beta type isoform X1 [K19662; EC 2.7.11.13]
* PRKCG (100404028): protein kinase C gamma type isoform X1 [K19663; EC 2.7.11.13]
